Organism: Zoogloea dura. Proteins placed by automatic annotation (unreviewed entries).

Sub-pathway: glutaryl-CoA from L-lysine
Step 6 of 6: dihydrolipoyllysine-residue succinyltransferase (EC 2.3.1.61). Genes: odhB (HHL15_15325, A0A848G7B4)
  N(6)-[(R)-dihydrolipoyl]-L-lysyl-[protein] + succinyl-CoA = N(6)-[(R)-S(8)-succinyldihydrolipoyl]-L-lysyl-[protein] + CoA [RHEA:15213]

Pathway: L-lysine degradation via saccharopine pathway (amino-acid degradation) in Zoogloea dura.
